Pathway: Mismatch repair - Aliiglaciecola sp. LCG003
KEGG pathway alii03430
Organism: Aliiglaciecola sp. LCG003 (Prokaryotes > Bacteria > other Gammaproteobacteria > Aliiglaciecola)
Projected from a reference pathway through KEGG orthologs, so not all of it need apply to this organism.
Class: Genetic Information Processing > Replication and repair

[Genes]
mutS (QR722_14870): DNA mismatch repair protein MutS [K03555]
mutL (QR722_01755): DNA mismatch repair endonuclease MutL [K03572]
mutH (QR722_17115): DNA mismatch repair endonuclease MutH [K03573]
uvrD (QR722_01065): DNA helicase II [K03657; EC 5.6.2.4]
sbcB (QR722_10860): exodeoxyribonuclease I [K01141; EC 3.1.11.1]
xseA (QR722_05640): exodeoxyribonuclease VII large subunit [K03601; EC 3.1.11.6]
xseB (QR722_13840): exodeoxyribonuclease VII small subunit [K03602; EC 3.1.11.6]
recJ (QR722_03945): single-stranded-DNA-specific exonuclease RecJ [K07462; EC 3.1.-.-]
ssb (QR722_01190): single-stranded DNA-binding protein [K03111]
dnaE (QR722_14420): DNA polymerase III subunit alpha [K02337; EC 2.7.7.7]
dnaN (QR722_00010): DNA polymerase III subunit beta [K02338; EC 2.7.7.7]
dnaX (QR722_11635): DNA polymerase III subunit gamma/tau [K02343; EC 2.7.7.7]
holA (QR722_10625): DNA polymerase III subunit delta [K02340; EC 2.7.7.7]
holB (QR722_10075): DNA polymerase III subunit delta' [K02341; EC 2.7.7.7]
dnaQ (QR722_10825): DNA polymerase III subunit epsilon [K02342; EC 2.7.7.7]
QR722_12025: 3'-5' exonuclease [K02342; EC 2.7.7.7]
QR722_15980: 3'-5' exonuclease [K02342; EC 2.7.7.7]
QR722_03305: DNA polymerase III subunit chi [K02339; EC 2.7.7.7]
ligA (QR722_07700): NAD-dependent DNA ligase LigA [K01972; EC 6.5.1.2]
QR722_02925: Dam family site-specific DNA-(adenine-N6)-methyltransferase [K06223; EC 2.1.1.72]
